Pectin degradation in Roseateles puraquae

Class: Glycan metabolism. Proteins placed by automatic annotation (unreviewed entries).

Sub-pathway: 2-dehydro-3-deoxy-D-gluconate from pectin
Step 1 of 5: pectinesterase (EC 3.1.1.11). Genes: CDO81_04495 (A0A254NCM3)
  [(1->4)-alpha-D-galacturonosyl methyl ester](n) + n H2O = [(1->4)-alpha-D-galacturonosyl](n) + n methanol + n H(+) [RHEA:22380]
